AGORA2 Bifidobacterium asteroides DSM 20089: Citric acid cycle
Organism: Bifidobacterium asteroides DSM 20089
14 reactions and 7 genes.

1. aconitase (half-reaction A, Citrate hydro-lyase), EC 4.2.1.3
   Citrate <=> cis-Aconitate + H2O  (cytosol)
   Genes: unknown gene and acnA [BA20089_RS02335]
   MetaNetX MNXR443

2. aconitase (half-reaction B, Isocitrate hydro-lyase), EC 4.2.1.3
   cis-Aconitate + H2O <=> Isocitrate  (cytosol)
   Genes: unknown gene and acnA [BA20089_RS02335]
   MetaNetX MNXR30609

3. Oxaloacetate synthase, reversible, EC 2.3.3.1, 2.3.3.3, 4.1.3.7
   Citrate + CoA + H+ <=> Acetyl-CoA + H2O + Oxaloacetate  (cytosol)
   Genes: BA20089_RS05365
   MetaNetX MNXR1298

4. Malate Dehydrogenase, EC 1.1.1.299, 1.1.1.37
   L-malate + NAD+ <=> H+ + NADH + Oxaloacetate  (cytosol)
   Rhea 21435; KEGG R00342; MetaNetX MNXR101439

5. phosphoenolpyruvate carboxykinase, EC 4.1.1.49
   ATP + Oxaloacetate => ADP + CO2 + Phosphoenolpyruvate  (cytosol)

6. succinate dehyrdogenase, EC 1.3.99.1
   FADH2 + Ubiquinone-8 <=> FAD + Ubiquinol-8  (cytosol)
   Genes: BA20089_RS04345 and BA20089_RS04340
   MetaNetX MNXR84240

7. fumarate reductase, EC 1.3.99.1
   Fumarate + Menaquinol 8 => Menaquinone 8 + Succinate  (cytosol)
   Genes: BA20089_RS04340 or (BA20089_RS04340 and BA20089_RS04345)
   MetaNetX MNXR26704

8. succinate dehydrogenase, EC 1.3.5.2
   FAD + Succinate <=> FADH2 + Fumarate  (cytosol)
   Genes: unknown gene and BA20089_RS04345 and BA20089_RS04340
   MetaNetX MNXR82874

9. fumarate reductase, EC 1.3.99.1
   2-Demethylmenaquinol 8 + Fumarate => 2-Demethylmenaquinone 8 + Succinate  (cytosol)
   Genes: BA20089_RS04340 or (BA20089_RS04345 and BA20089_RS04340)
   MetaNetX MNXR69006

10. succinate dehydrogenase (irreversible), EC 1.3.5.2
   Ubiquinone-8 + Succinate => Fumarate + Ubiquinol-8  (cytosol)
   Genes: BA20089_RS04340 or (BA20089_RS04345 and BA20089_RS04340)
   MetaNetX MNXR69008

11. fumarate reductase, EC 1.3.99.1
   Fumarate + Ubiquinol-8 => Ubiquinone-8 + Succinate  (cytosol)

12. succinyl-CoA synthetase (ADP-forming), EC 6.2.1.5
   ATP + CoA + Succinate <=> ADP + phosphate + Succinyl-CoA  (cytosol)
   Genes: sucC [BA20089_RS03230] and sucD [BA20089_RS03225]
   MetaNetX MNXR4958

13. Fumarase, EC 4.2.1.2
   Fumarate + H2O <=> L-malate  (cytosol)
   Rhea 12463; KEGG R01082; MetaNetX MNXR99705

14. malic enzyme (NAD), EC 1.1.1.38
   L-malate + NAD+ => CO2 + NADH + Pyruvate  (cytosol)
   Genes: BA20089_RS02010
   MetaNetX MNXR3470

Genes: acnA, BA20089_RS04340, BA20089_RS04345, BA20089_RS02010, BA20089_RS05365, sucC, sucD